Transport in Pseudomonas lutea DSM 17257
Subsystem of EMBL GEMs Pseudomonas lutea DSM 17257, a genome-scale metabolic model of Pseudomonas lutea DSM 17257. It holds 86 reactions and 111 genes.
The model file names no subsystems; reactions are grouped by the subsystem or pathway that their identifiers have in BiGG, VMH, KEGG or MetaCyc, so a group may be only a fragment of its pathway.

1. 2 Phosphoglycolate transport inout via proton symport (2PGLYCt6)
   H+ [extracellular space] + 2-Phosphoglycolate [extracellular space] <=> 2-Phosphoglycolate [cytosol] + H+ [cytosol]

2. Adenosine transport in via proton symport (ADNt2)
   Adenosine [extracellular space] + H+ [extracellular space] => Adenosine [cytosol] + H+ [cytosol]
   Genes: WP_037016136.1

3. L-arabinose transport via ABC system (ARBabc), EC 3.6.3.17
   ATP [cytosol] + H2O [cytosol] + L-Arabinose [extracellular space] => ADP [cytosol] + L-Arabinose [cytosol] + H+ [cytosol] + Phosphate [cytosol]
   Genes: WP_037011171.1 and WP_037011173.1 and WP_037013092.1

4. L-arabinose transport via proton symport (ARBt2r)
   L-Arabinose [extracellular space] + H+ [extracellular space] <=> L-Arabinose [cytosol] + H+ [cytosol]
   Genes: WP_037011000.1

5. L aspartate reversible transport via proton symport (ASPt2r)
   L-Aspartate [extracellular space] + H+ [extracellular space] <=> L-Aspartate [cytosol] + H+ [cytosol]
   Genes: WP_037017120.1

6. R R  butanediol transport (BTDt_RR)
   R R 2 3 Butanediol [cytosol] <=> R R 2 3 Butanediol [extracellular space]

7. Butanesulfonate transport via ABC system (BUTSabc)
   ATP [cytosol] + H2O [cytosol] + Butanesulfonate [extracellular space] => ADP [cytosol] + H+ [cytosol] + Phosphate [cytosol] + Butanesulfonate [cytosol]
   Genes: WP_037015095.1 and WP_052075304.1 and WP_081955292.1

8. Cadmium transport out via ABC system (CD2abc1), EC 3.6.3.46
   ATP [cytosol] + Cadmium [cytosol] + H2O [cytosol] => ADP [cytosol] + H+ [cytosol] + Phosphate [cytosol] + Cadmium [extracellular space]
   Genes: WP_037016877.1

9. Citrate transport in via Ni complex (CITt12)
   Citrate [extracellular space] + H+ [extracellular space] + Nickel [extracellular space] => Citrate [cytosol] + H+ [cytosol] + Nickel [cytosol]

10. Citrate transport in via Ca complex (CITt14)
   Calcium [extracellular space] + Citrate [extracellular space] + H+ [extracellular space] => Calcium [cytosol] + Citrate [cytosol] + H+ [cytosol]
   Genes: WP_037011347.1

11. Cobalt (Co+2) transport via diffusion (extracellular to cytoplasm) (COBALTt5)
   Co2+ [cytosol] <=> Co2+ [extracellular space]
   Genes: WP_037009100.1

12. Cytosine transport in via proton symport (CSNt2)
   Cytosine [extracellular space] + H+ [extracellular space] => Cytosine [cytosol] + H+ [cytosol]
   Genes: WP_037009108.1 or WP_037015830.1 or WP_037016136.1

13. Copper export via ATPase (Cut1), EC 3.6.3.4
   ATP [cytosol] + Cu2+ [cytosol] + H2O [cytosol] => ADP [cytosol] + H+ [cytosol] + Phosphate [cytosol] + Cu2+ [extracellular space]
   Genes: WP_037010505.1

14. Diacetyl transport out via proton antiport (DACTt3)
   H+ [extracellular space] + Diacetyl [cytosol] => H+ [cytosol] + Diacetyl [extracellular space]

15. D-alanine transport via proton symport (DALAt2r)
   D-Alanine [extracellular space] + H+ [extracellular space] <=> D-Alanine [cytosol] + H+ [cytosol]
   Genes: WP_037016805.1

16. D-serine transport via proton symport (DSERt2)
   H+ [extracellular space] + D-Serine [extracellular space] <=> H+ [cytosol] + D-Serine [cytosol]

17. Ethanolamine transport inout via proton symport (ETHAt6)
   Ethanolamine [extracellular space] + H+ [extracellular space] => Ethanolamine [cytosol] + H+ [cytosol]
   Genes: WP_037011332.1

18. Ethanesulfonate transport via ABC system (ETHSabc)
   ATP [cytosol] + H2O [cytosol] + Ethanesulfonate [extracellular space] => ADP [cytosol] + H+ [cytosol] + Phosphate [cytosol] + Ethanesulfonate [cytosol]
   Genes: WP_037015095.1 and WP_052075304.1 and WP_081955292.1

19. Iron (II) transport via ABC system (FE2abc)
   ATP [cytosol] + H2O [cytosol] + Fe2+ [extracellular space] => ADP [cytosol] + Fe2+ [cytosol] + H+ [cytosol] + Phosphate [cytosol]
   Genes: WP_037015730.1

20. Ferric iron uptake, plasma membrane (FE3t)
   Fe3+ [extracellular space] => Fe3+ [cytosol]
   Genes: WP_037011353.1 and WP_037011359.1 and WP_037011361.1

21. Formate transport in via proton symport (FORt2)
   Formate [extracellular space] + H+ [extracellular space] => Formate [cytosol] + H+ [cytosol]
   Genes: WP_037010385.1

22. D-fructose transport via PEP:Pyr PTS (FRUpts)
   Phosphoenolpyruvate [cytosol] + D-Fructose [extracellular space] => D-Fructose 1-phosphate [cytosol] + Pyruvate [cytosol]
   Genes: WP_037012609.1 and WP_037012612.1

23. Fumarate reversible transport via symport (FUMt2r)
   Fumarate [extracellular space] + H+ [extracellular space] <=> Fumarate [cytosol] + H+ [cytosol]
   Genes: WP_052075010.1

24. D-galactonate transport via proton symport, reversible (GALCTNt2r)
   D-Galactonate [extracellular space] + H+ [extracellular space] <=> D-Galactonate [cytosol] + H+ [cytosol]
   Genes: WP_037009360.1 or WP_052075211.1

25. Galactarate transport in via proton symport (GALCTRt2)
   H+ [extracellular space] + D Galactarate [extracellular space] => H+ [cytosol] + D Galactarate [cytosol]
   Genes: WP_037012617.1

26. D galactose transport in via proton symport (GALt2)
   D-Galactose [extracellular space] + H+ [extracellular space] => D-Galactose [cytosol] + H+ [cytosol]
   Genes: WP_037008917.1 or WP_037011000.1

27. D-galacturonate transport via proton symport, reversible (GALURt2r)
   D-Galacturonate [extracellular space] + H+ [extracellular space] <=> D-Galacturonate [cytosol] + H+ [cytosol]
   Genes: WP_037012207.1 or WP_037019031.1 or WP_052075001.1

28. D-glucose transport via ABC system (GLCabc), EC 3.6.3.17
   ATP [cytosol] + H2O [cytosol] + D-Glucose [extracellular space] => ADP [cytosol] + D-Glucose [cytosol] + H+ [cytosol] + Phosphate [cytosol]
   Genes: WP_037010034.1 and WP_052075116.1 and WP_052075117.1

29. D-gluconate transport via proton symport, reversible (GLCNt2r)
   D-Gluconate [extracellular space] + H+ [extracellular space] <=> D-Gluconate [cytosol] + H+ [cytosol]
   Genes: WP_037018942.1

30. D-glucuronate transport via proton symport, reversible (GLCURt2r)
   D-Glucuronate [extracellular space] + H+ [extracellular space] <=> D-Glucuronate [cytosol] + H+ [cytosol]
   Genes: WP_037012207.1 or WP_037019031.1 or WP_052075001.1 or WP_052075392.1

31. L-glutamine transport via ABC system (GLNabc), EC 3.6.3.21
   ATP [cytosol] + H2O [cytosol] + L-Glutamine [extracellular space] => ADP [cytosol] + L-Glutamine [cytosol] + H+ [cytosol] + Phosphate [cytosol]
   Genes: (WP_037009812.1 and WP_037018644.1 and WP_037018911.1) or (WP_037018641.1 and WP_037018644.1 and WP_037018647.1)

32. L-glutamate transport via ABC system (GLUabc), EC 3.6.3.21
   ATP [cytosol] + H2O [cytosol] + L-Glutamate [extracellular space] => ADP [cytosol] + L-Glutamate [cytosol] + H+ [cytosol] + Phosphate [cytosol]
   Genes: WP_037016537.1 and WP_037018644.1

33. L glutamate transport via proton symport  reversible (GLUt2r)
   L-Glutamate [extracellular space] + H+ [extracellular space] <=> L-Glutamate [cytosol] + H+ [cytosol]
   Genes: WP_037017120.1

34. Glycine transport via ABC system (GLYabcpp)
   ATP [cytosol] + H2O [cytosol] + Glycine [periplasm] => ADP [cytosol] + Glycine [cytosol] + H+ [cytosol] + Phosphate [cytosol]
   Genes: WP_037014923.1 and WP_037014926.1 and WP_037014929.1 and WP_037014931.1

35. Glycine betaine transport via ABC system (GLYBabc)
   ATP [cytosol] + H2O [cytosol] + Glycine betaine [extracellular space] => ADP [cytosol] + Glycine betaine [cytosol] + H+ [cytosol] + Phosphate [cytosol]
   Genes: WP_037013824.1 and WP_037016142.1 and WP_081955433.1

36. Glycine betaine transport via proton symport, reversible (GLYBt2r)
   Glycine betaine [extracellular space] + H+ [extracellular space] <=> Glycine betaine [cytosol] + H+ [cytosol]

37. Glycerol-3-phosphate : phosphate antiporter (GLYC3Pt6)
   Phosphate [cytosol] + Glycerol 3-phosphate [extracellular space] => Glycerol 3-phosphate [cytosol] + Phosphate [extracellular space]
   Genes: WP_037016518.1

38. H2CO3TP
   Carbonic acid [extracellular space] <=> Carbonic acid [cytosol]

39. Hexadecanoate transport via proton symport (HDCAt2pp)
   H+ [periplasm] + Hexadecanoate (n-C16:0) [periplasm] => H+ [cytosol] + Hexadecanoate (n-C16:0) [cytosol]
   Genes: WP_037011953.1 or WP_037013385.1

40. Hexanesulfonate transport via ABC system (HEXSabc)
   ATP [cytosol] + H2O [cytosol] + Hexanesulfonate [extracellular space] => ADP [cytosol] + H+ [cytosol] + Phosphate [cytosol] + Hexanesulfonate [cytosol]
   Genes: WP_037015095.1 and WP_052075304.1 and WP_081955292.1

41. L-histidine transport via ABC system (HISabc), EC 3.6.3.21
   ATP [cytosol] + H2O [cytosol] + L-Histidine [extracellular space] => ADP [cytosol] + H+ [cytosol] + L-Histidine [cytosol] + Phosphate [cytosol]
   Genes: WP_037012260.1 and WP_037012262.1 and WP_037012264.1 and WP_037012269.1

42. Ydroxyphenylacetate transport in via proton symporter (HPACt2r)
   H+ [extracellular space] + 4-Hydroxyphenylacetate [extracellular space] <=> H+ [cytosol] + 4-Hydroxyphenylacetate [cytosol]
   Genes: WP_037010144.1

43. Indoleacetaldehyde transport  extracellular (ID3ACALDt)
   Indole 3 acetaldehyde [cytosol] <=> Indole 3 acetaldehyde [extracellular space]

44. L isoleucine reversible transport via proton symport (ILEt2r)
   H+ [extracellular space] + L-Isoleucine [extracellular space] <=> H+ [cytosol] + L-Isoleucine [cytosol]
   Genes: WP_037009401.1

45. Inosine transport in via proton symport (INSt2)
   H+ [extracellular space] + Inosine [extracellular space] => H+ [cytosol] + Inosine [cytosol]
   Genes: WP_037016136.1

46. Inositol transport in via proton symport (INSTt2)
   H+ [extracellular space] + Myo-Inositol [extracellular space] <=> H+ [cytosol] + Myo-Inositol [cytosol]
   Genes: WP_037009653.1

47. Isethionate transport via ABC system (ISTNTabc)
   ATP [cytosol] + H2O [cytosol] + Isethionate [extracellular space] => ADP [cytosol] + H+ [cytosol] + Phosphate [cytosol] + Isethionate [cytosol]
   Genes: WP_037015095.1 and WP_052075304.1 and WP_081955292.1

48. Potassium ABC transporter (Kabc), EC 3.6.3.12
   ATP [cytosol] + H2O [cytosol] + Potassium [extracellular space] => ADP [cytosol] + H+ [cytosol] + Potassium [cytosol] + Phosphate [cytosol]
   Genes: WP_037009438.1 and WP_037009441.1 and WP_037009442.1

49. Potassium transport via uniport (facilitated diffusion) (Kt1)
   Potassium [extracellular space] => Potassium [cytosol]
   Genes: WP_052075195.1

50. L leucine reversible transport via proton symport (LEUt2r)
   H+ [extracellular space] + L-Leucine [extracellular space] <=> H+ [cytosol] + L-Leucine [cytosol]
   Genes: WP_037009401.1

51. L-leucine transport in via sodium symport (LEUt4rpp)
   L-Leucine [periplasm] + Sodium [periplasm] <=> L-Leucine [cytosol] + Sodium [cytosol]
   Genes: WP_037009401.1

52. L lysine transport out via proton antiport reversible (LYSt3r)
   L-Lysine [cytosol] + H+ [extracellular space] => H+ [cytosol] + L-Lysine [extracellular space]
   Genes: WP_037012136.1

53. L malate reversible transport via proton symport (MALt2r)
   H+ [extracellular space] + L-Malate [extracellular space] <=> H+ [cytosol] + L-Malate [cytosol]
   Genes: WP_052075010.1

54. Malate transport via diffusion (periplasm to cytosol) (MALtpp)
   H+ [periplasm] + L-Malate [periplasm] <=> H+ [cytosol] + L-Malate [cytosol]

55. Maltose transport via ABC system (MALTabc), EC 3.6.3.19
   ATP [cytosol] + H2O [cytosol] + Maltose [extracellular space] => ADP [cytosol] + H+ [cytosol] + Maltose [cytosol] + Phosphate [cytosol]
   Genes: WP_037010034.1 and WP_052075116.1 and WP_052075117.1

56. MALTHPabc
   ATP [cytosol] + H2O [cytosol] + Maltoheptaose [extracellular space] => ADP [cytosol] + H+ [cytosol] + Maltoheptaose [cytosol] + Phosphate [cytosol]
   Genes: WP_037010034.1 and WP_052075116.1 and WP_052075117.1

57. MAN1P transport inout via proton symport (MAN1Pt6)
   H+ [extracellular space] + D-Mannose 1-phosphate [extracellular space] <=> H+ [cytosol] + D-Mannose 1-phosphate [cytosol]

58. L-methionine transport via ABC system (METabc)
   ATP [cytosol] + H2O [cytosol] + L-Methionine [extracellular space] => ADP [cytosol] + H+ [cytosol] + L-Methionine [cytosol] + Phosphate [cytosol]
   Genes: (WP_037017060.1 and WP_037017064.1 and WP_037018721.1) or (WP_037017061.1 and WP_037017064.1 and WP_037018700.1)

59. Magnesium transport in/out via permease (no H+) (MGt5)
   Magnesium [extracellular space] => Magnesium [cytosol]
   Genes: WP_037009100.1 or WP_037011043.1 or WP_037013731.1

60. Manganese transport in via proton symport (MNt2)
   H+ [extracellular space] + Mn2+ [extracellular space] => H+ [cytosol] + Mn2+ [cytosol]
   Genes: WP_037010661.1 or WP_037010748.1

61. Methanesulfonate transport via ABC system (MSO3abc)
   ATP [cytosol] + H2O [cytosol] + Methanesulfonate [extracellular space] => ADP [cytosol] + H+ [cytosol] + Methanesulfonate [cytosol] + Phosphate [cytosol]
   Genes: WP_037015095.1 and WP_052075304.1 and WP_081955292.1

62. Sodium proton antiporter (H:NA is 2) (NAt3_2)
   Sodium [cytosol] + 2 H+ [extracellular space] => 2 H+ [cytosol] + Sodium [extracellular space]
   Genes: WP_037016129.1

63. Nitrate transport in via proton symport (NO3t2)
   H+ [extracellular space] + Nitrate [extracellular space] => H+ [cytosol] + Nitrate [cytosol]
   Genes: WP_037011034.1

64. Phosphate transport via ABC system (PIabc), EC 3.6.3.27
   ATP [cytosol] + H2O [cytosol] + Phosphate [extracellular space] => ADP [cytosol] + H+ [cytosol] + 2 Phosphate [cytosol]
   Genes: WP_037011117.1 and WP_037011120.1 and WP_037011123.1 and WP_037011125.1

65. Phosphate transport in/out via three Na+ symporter (PIt7)
   3 Sodium [extracellular space] + Phosphate [extracellular space] => 3 Sodium [cytosol] + Phosphate [cytosol]
   Genes: WP_037017142.1

66. L-proline transport via ABC system (PROabc)
   ATP [cytosol] + H2O [cytosol] + L-Proline [extracellular space] => ADP [cytosol] + H+ [cytosol] + Phosphate [cytosol] + L-Proline [cytosol]
   Genes: (WP_037013824.1 and WP_037016142.1 and WP_081955433.1) or (WP_037016139.1 and WP_037016142.1 and WP_081955433.1)

67. Putrescine transport via ABC system (PTRCabc), EC 3.6.3.31
   ATP [cytosol] + H2O [cytosol] + Putrescine [extracellular space] => ADP [cytosol] + H+ [cytosol] + Phosphate [cytosol] + Putrescine [cytosol]
   Genes: (WP_037010028.1 and WP_037010372.1 and WP_037010374.1 and WP_037013866.1) or (WP_037010032.1 and WP_037010167.1 and WP_037010372.1 and WP_037016222.1) or (WP_037012413.1 and WP_037012416.1 and WP_037012418.1 and WP_037012420.1)

68. Agmatine/putrescine antiporter (periplasm) (AGMPTRCtpp)
   Putrescine [cytosol] + Agmatine [periplasm] <=> Agmatine [cytosol] + Putrescine [periplasm]
   Genes: WP_037010449.1

69. D-ribose transport via ABC system (RIBabc), EC 3.6.3.17
   ATP [cytosol] + H2O [cytosol] + D-Ribose [extracellular space] => ADP [cytosol] + H+ [cytosol] + Phosphate [cytosol] + D-Ribose [cytosol]
   Genes: WP_037010034.1 and WP_052075116.1 and WP_052075117.1

70. SKMt2
   H+ [extracellular space] + Shikimate [extracellular space] <=> H+ [cytosol] + Shikimate [cytosol]
   Genes: WP_037012448.1

71. Sulfate transport in via proton symport (SO4t2)
   H+ [extracellular space] + Sulfate [extracellular space] => H+ [cytosol] + Sulfate [cytosol]
   Genes: WP_037009119.1

72. Spermidine transport via ABC system (SPMDabc), EC 3.6.3.31
   ATP [cytosol] + H2O [cytosol] + Spermidine [extracellular space] => ADP [cytosol] + H+ [cytosol] + Phosphate [cytosol] + Spermidine [cytosol]
   Genes: (WP_037010028.1 and WP_037010372.1 and WP_037010374.1 and WP_037013866.1) or (WP_037012413.1 and WP_037012416.1 and WP_037012418.1 and WP_037012420.1)

73. Sulfur diffusion (St)
   Sulfur [extracellular space] <=> Sulfur [cytosol]
   Genes: none (spontaneous)

74. Sulfoacetate transport via ABC system (SULAabc)
   ATP [cytosol] + H2O [cytosol] + Sulfoacetate [extracellular space] => ADP [cytosol] + H+ [cytosol] + Phosphate [cytosol] + Sulfoacetate [cytosol]
   Genes: WP_037015095.1 and WP_052075304.1 and WP_081955292.1

75. Sulfate transport via ABC system (SULabc), EC 3.6.3.25
   ATP [cytosol] + H2O [cytosol] + Sulfate [extracellular space] => ADP [cytosol] + H+ [cytosol] + Phosphate [cytosol] + Sulfate [cytosol]
   Genes: WP_037011477.1 and WP_037013863.1 and WP_037017130.1 and WP_037018365.1 and WP_081955301.1

76. Tartrate/succinate antiporter (TARTRt7)
   Succinate [cytosol] + L-tartrate [extracellular space] <=> L-tartrate [cytosol] + Succinate [extracellular space]
   Genes: WP_081955283.1

77. Taurine transport via ABC system (TAURabc), EC 3.6.3.36
   ATP [cytosol] + H2O [cytosol] + Taurine [extracellular space] => ADP [cytosol] + H+ [cytosol] + Phosphate [cytosol] + Taurine [cytosol]
   Genes: WP_037015095.1 and WP_052075304.1 and WP_081955292.1

78. Trehalose  transport via ABC system (TREabc)
   ATP [cytosol] + H2O [cytosol] + Trehalose [extracellular space] => ADP [cytosol] + H+ [cytosol] + Phosphate [cytosol] + Trehalose [cytosol]
   Genes: WP_037010034.1 and WP_052075116.1 and WP_052075117.1

79. Trehalose transport via PEP:Pyr PTS (TREpts), EC 2.7.1.69
   Phosphoenolpyruvate [cytosol] + Trehalose [extracellular space] => Pyruvate [cytosol] + Alpha,alpha'-Trehalose 6-phosphate [cytosol]

80. Thiosulfate transport via ABC system (TSULabc), EC 3.6.3.25
   ATP [cytosol] + H2O [cytosol] + Thiosulfate [extracellular space] => ADP [cytosol] + H+ [cytosol] + Phosphate [cytosol] + Thiosulfate [cytosol]
   Genes: WP_037011477.1 and WP_037013863.1 and WP_037017130.1 and WP_081955301.1

81. Uracil transport in via proton symport (URAt2)
   H+ [extracellular space] + Uracil [extracellular space] => H+ [cytosol] + Uracil [cytosol]
   Genes: WP_037018282.1

82. Urate permease (URATEt_1)
   H+ [extracellular space] + Urate [extracellular space] <=> H+ [cytosol] + Urate [cytosol]
   Genes: WP_037011465.1

83. L valine reversible transport via proton symport (VALt2r)
   H+ [extracellular space] + L-Valine [extracellular space] <=> H+ [cytosol] + L-Valine [cytosol]
   Genes: WP_037009401.1

84. Xanthine transport in via proton symport (XANt2)
   H+ [extracellular space] + Xanthine [extracellular space] => H+ [cytosol] + Xanthine [cytosol]
   Genes: WP_037011465.1 or WP_052075165.1

85. D-xylose transport via ABC system (XYLabc)
   ATP [cytosol] + H2O [cytosol] + D-Xylose [extracellular space] => ADP [cytosol] + H+ [cytosol] + Phosphate [cytosol] + D-Xylose [cytosol]
   Genes: (WP_037009280.1 and WP_037009283.1 and WP_037009284.1) or (WP_037009761.1 and WP_037015073.1 and WP_081955288.1) or (WP_037010034.1 and WP_052075116.1 and WP_052075117.1)

86. D-xylose transport in via proton symport (XYLt2)
   H+ [extracellular space] + D-Xylose [extracellular space] => H+ [cytosol] + D-Xylose [cytosol]
   Genes: WP_037011000.1